# Solute transport > primary active transport > P-type ATPase superfamily

Organism: Daucus carota
Source: MapMan bin assignment (PLAZA 5.0)

Solute transport > primary active transport > P-type ATPase superfamily > P1 family (10):
DCAR_000605 DCAR_001233 DCAR_001239 DCAR_001240 DCAR_001287 DCAR_003767 DCAR_010852 DCAR_013543 DCAR_019821 DCAR_031554

Solute transport > primary active transport > P-type ATPase superfamily > P2 family (26):
DCAR_005461 DCAR_003231 DCAR_016976 DCAR_027251 DCAR_030859 DCAR_014950 DCAR_006018 DCAR_002697 DCAR_027246 DCAR_012815 DCAR_022364 DCAR_027593 DCAR_005296 DCAR_024233 DCAR_015583 DCAR_025796 DCAR_010825 DCAR_024185 DCAR_027250 DCAR_020508 DCAR_018866 DCAR_015164 DCAR_022125 DCAR_014677 DCAR_018013
DCAR_022623

Solute transport > primary active transport > P-type ATPase superfamily > P3 family (17):
- DCAR_001903
- DCAR_001907
- DCAR_005000
- DCAR_006655
- DCAR_009918
- DCAR_014692
- DCAR_014826
- DCAR_016530
- DCAR_017985
- DCAR_020129
- DCAR_020846
- DCAR_021539
- DCAR_025584
- DCAR_025585
- DCAR_025586
- DCAR_026081
- DCAR_027752

Solute transport > primary active transport > P-type ATPase superfamily > P4 family (25):
DCAR_000770, DCAR_003803, DCAR_003844, DCAR_004456, DCAR_006627, DCAR_007641, DCAR_007833, DCAR_007873, DCAR_008920, DCAR_009659, DCAR_010058, DCAR_010257, DCAR_013714, DCAR_015332, DCAR_016139, DCAR_021690, DCAR_022702, DCAR_023705, DCAR_024501, DCAR_026409, DCAR_026578, DCAR_026588, DCAR_026704, DCAR_030018, DCAR_030132

Solute transport > primary active transport > P-type ATPase superfamily > P5 family (2):
- DCAR_020438
- DCAR_009034

Identifier: 24.1.2
Parent bin: Solute transport > primary active transport
Child terms with annotated genes: Solute transport > primary active transport > P-type ATPase superfamily > P1 family (10); Solute transport > primary active transport > P-type ATPase superfamily > P2 family (26); Solute transport > primary active transport > P-type ATPase superfamily > P3 family (17); Solute transport > primary active transport > P-type ATPase superfamily > P4 family (25); Solute transport > primary active transport > P-type ATPase superfamily > P5 family (2)
